A pathway in Bos taurus.

Interactions:
- Glucose -> Glucose (stimulated by (SLC2A4, SLC2A1, SLC2A2, SLC2A5, SLC2A3))
- Glucose => Glucose-6P (catalysed by (GCK, HK2, HK3, HK1))
- Glucose-6P => Glucose (catalysed by G6PC1)
- Glucose-6P <-> [Pentose phosphate pathway]
- Glucose-6P => Glucose-6P (open) (catalysed by PGI)
- Glucose-6P -> [Glycogen metabolism]
- Glucose-6P => Fructose 6P
- Glucose-6P (open) => Fructose 6P (open) (catalysed by PGI)
- Fructose 6P (open) => Fructose 6P (catalysed by PGI)
- Fructose 6P => Glucose-6P (catalysed by GPI)
- Fructose 6P => Fructose-1,6BP (catalysed by (PFKM, PFKP, PFKL))
- Fructose-1,6BP => Fructose 6P (catalysed by (FBP1, FBP2))
- Fructose-1,6BP => Glyceraldehyde 3P + Dihydroxyacetone-P (catalysed by (ALDOB, ALDOC, ALDOA))
- Glyceraldehyde 3P => Fructose-1,6BP (catalysed by (ALDOB, ALDOC, ALDOA))
- Glyceraldehyde 3P => Dihydroxyacetone-P
- Glyceraldehyde 3P => 1,3BP-Glycerate (catalysed by GAPDH)
- Dihydroxyacetone-P => Glyceraldehyde 3P (catalysed by TPI1)
- Dihydroxyacetone-P -> [Triglyceride synthesis]
- 1,3BP-Glycerate => Glyceraldehyde 3P (catalysed by GAPDH)
- 1,3BP-Glycerate => 3P-Glycerate (catalysed by (PGK2, PGK1))
- 3P-Glycerate => 1,3BP-Glycerate (catalysed by (PGK2, PGK1))
- 3P-Glycerate => 2P-Glycerate (catalysed by PGAM1:PGAM2 complex)
- 2P-Glycerate => 3P-Glycerate (catalysed by PGAM1:PGAM2 complex)
- 2P-Glycerate => P-enolpyruvate (catalysed by ENO3:ENO2:ENO1 complex)
- P-enolpyruvate => 2P-Glycerate (catalysed by ENO3:ENO2:ENO1 complex)
- P-enolpyruvate => Pyruvate (catalysed by (PKM, PKLR))
- Pyruvate -> Pyruvate (catalysed by MPC1:MPC2 complex)
- Pyruvate => Lactate (catalysed by LDHA:LDHB:LDHAL6B:LDHC complex)
- Pyruvate -> Oxaloacetate (catalysed by PC)
- Pyruvate => Acetyl-CoA (catalysed by DLAT:PDHA1:DLD complex)
- Oxaloacetate => Aspartate (catalysed by GOT2)
- Oxaloacetate => Malate (catalysed by MDH2)
- Aspartate => Oxaloacetate (catalysed by GOT2)
- Malate => Oxaloacetate (catalysed by MDH2)
- Acetyl-CoA -> [TCA cycle]
- [TCA cycle] -> Malate (dashed line)
- Lactate => Pyruvate (catalysed by LDHA:LDHB:LDHAL6B:LDHC complex)
- Gluconeogenesis => Gluconeogenesis
- Aspartate <-> Aspartate
- Aspartate => Oxaloacetate (catalysed by GOT1)
- Oxaloacetate => Aspartate (catalysed by GOT1)
- Oxaloacetate => P-enolpyruvate (catalysed by PCK1)
- Oxaloacetate => Malate (catalysed by MDH1)
- Malate => Oxaloacetate (catalysed by MDH1)
- Malate <-> Malate

Genes and proteins (45): MDH2, TPI1, PCK1, PKM, SLC2A4, MDH1, GAPDH, LDHA, SLC2A1, LDHB, ENO3, PGAM1, PFKM, LDHAL6B, ENO2, DLAT, PGK2, SLC2A2, PFKP, PGK1, MPC1, G6PC1, PDHA1, ALDOB, ENO1, GCK, PC, LDHC, PFKL, SLC2A5, FBP1, HK2, ALDOC, PGAM2, GOT2, PKLR, FBP2, ALDOA, HK3, SLC2A3, MPC2, HK1, GOT1, DLD, GPI

Metabolites: Glucose, Oxaloacetate, Glyceraldehyde 3P, Pyruvate, 1,3BP-Glycerate, Lactate, P-enolpyruvate, Fructose 6P, Fructose-1,6BP, Malate, Acetyl-CoA, Aspartate, 3P-Glycerate, 2P-Glycerate, Glucose-6P, Dihydroxyacetone-P, Glucose-6P (open), Fructose 6P (open)

Pathway name: Glycolysis and gluconeogenesis
Organism: Bos taurus. WikiPathways WP534.
This pathway was inferred from Homo sapiens pathway WP534.gpml (WP534_r141823) with a 91.0% conversion rate.
Classified as: gluconeogenesis pathway; glycolysis pathway; citric acid cycle pathway; glycolysis/gluconeogenesis pathway

Glycolysis is the metabolic pathway that converts glucose C6H12O6, into pyruvate, CH3COCOO- and H+. The free energy released in this process is used to form the ATP and NADH.
Gluconeogenesis is a metabolic pathway that results in the generation of glucose from non-carbohydrate carbon substrates such as pyruvate, lactate, glycerol, glucogenic amino acids, and fatty acids.
Description adapted from Wikipedia.

Proteins on this pathway have targeted assays available via the CPTAC Assay Portal.

Linked pathways: Pentose phosphate pathway; Glycogen metabolism; Triglyceride synthesis; TCA cycle
Diagram labels: Cytosol; Mitochondrion
Notes on components:
- G6PC1: Not present in brain and muscle, so those organs can not produce their own glucose in the gluconeogenesis pathway
- GCK: Gck is mainly active in liver
- Glucose-6P: Glucose-6-Phosphate (2-)
- Glucose-6P (open): D-Glucose-6-Phosphate (2-) open form
- PGI: phosphoglucose isomerase (PGI)
- Fructose 6P (open): fructose-6-phosphate (2-) open form
- GPI: glucose-6-phosphate isomerase
References:
- Bricker DK et al. (2012) A mitochondrial pyruvate carrier required for pyruvate uptake in yeast, Drosophila, and humans. Science. PMID 22628558